Organism: Mus musculus (translated from human by orthology)
Evidence: text mining, prediction, high-throughput screens or automatic expansion of pathway diagrams; not curated as such by hand

Text-mined or predicted regulation:
1. Transcription factors without a cited paper, each regulates transcription of [this gene product]: Stat1 [PAZAR, DoRothEA confidence D]

Target: Or4d10b
Identifier: Q8VFV1